A KEGG organism pathway
Organism: Xenorhabdus griffiniae (Prokaryotes > Bacteria > Enterobacteria > Xenorhabdus)
The steps and any description are KEGG's general ones. This genome's genes are matched to them by orthology.
Only part of this genome's gene assignments is listed here.

[Reaction sequence 1]
Step 1: 5-Phospho-alpha-D-ribose 1-diphosphate + L-Glutamine => 5-Phosphoribosylamine. 5-Phosphoribosylamine + Diphosphate + L-Glutamate <=> L-Glutamine + 5-Phospho-alpha-D-ribose 1-diphosphate + H2O (R01072, EC 2.4.2.14). Catalysed by amidophosphoribosyltransferase: purF (QL128_06965).
Step 2: 5-Phosphoribosylamine => 5'-Phosphoribosylglycinamide. ATP + 5-Phosphoribosylamine + Glycine <=> ADP + Orthophosphate + 5'-Phosphoribosylglycinamide (R04144, EC 6.3.4.13). Catalysed by phosphoribosylamine---glycine ligase: purD (QL128_01845).
Step 3: 5'-Phosphoribosylglycinamide => 5'-Phosphoribosyl-N-formylglycinamide. 10-Formyltetrahydrofolate + 5'-Phosphoribosylglycinamide <=> Tetrahydrofolate + 5'-Phosphoribosyl-N-formylglycinamide (R04325, EC 2.1.2.2). Catalysed by phosphoribosylglycinamide formyltransferase 1: purN (QL128_07970).
Step 4: 5'-Phosphoribosyl-N-formylglycinamide => 2-(Formamido)-N1-(5'-phosphoribosyl)acetamidine. ATP + 5'-Phosphoribosyl-N-formylglycinamide + L-Glutamine + H2O <=> ADP + Orthophosphate + 2-(Formamido)-N1-(5'-phosphoribosyl)acetamidine + L-Glutamate (R04463, EC 6.3.5.3). Catalysed by phosphoribosylformylglycinamidine synthase: purL (QL128_05460).
Step 5: 2-(Formamido)-N1-(5'-phosphoribosyl)acetamidine => Aminoimidazole ribotide. ATP + 2-(Formamido)-N1-(5'-phosphoribosyl)acetamidine <=> ADP + Orthophosphate + Aminoimidazole ribotide (R04208, EC 6.3.3.1). Catalysed by phosphoribosylformylglycinamidine cyclo-ligase: purM (QL128_07975).
Step 6: Aminoimidazole ribotide => 5-Carboxyamino-1-(5-phospho-D-ribosyl)imidazole. ATP + Aminoimidazole ribotide + HCO3- <=> ADP + Orthophosphate + 5-Carboxyamino-1-(5-phospho-D-ribosyl)imidazole (R07404, EC 6.3.4.18). Catalysed by 5-(carboxyamino)imidazole ribonucleotide synthase: purK (QL128_16435).
Step 7: 5-Carboxyamino-1-(5-phospho-D-ribosyl)imidazole <=> 1-(5-Phospho-D-ribosyl)-5-amino-4-imidazolecarboxylate (R07405, EC 5.4.99.18). Catalysed by 5-(carboxyamino)imidazole ribonucleotide mutase: purE (QL128_16430).
Step 8: 1-(5-Phospho-D-ribosyl)-5-amino-4-imidazolecarboxylate <=> 1-(5'-Phosphoribosyl)-5-amino-4-(N-succinocarboxamide)-imidazole. ATP + 1-(5-Phospho-D-ribosyl)-5-amino-4-imidazolecarboxylate + L-Aspartate <=> ADP + Orthophosphate + 1-(5'-Phosphoribosyl)-5-amino-4-(N-succinocarboxamide)-imidazole (R04591, EC 6.3.2.6). Catalysed by phosphoribosylaminoimidazole-succinocarboxamide synthase: QL128_08030.
Step 9: 1-(5'-Phosphoribosyl)-5-amino-4-(N-succinocarboxamide)-imidazole <=> 1-(5'-Phosphoribosyl)-5-amino-4-imidazolecarboxamide. 1-(5'-Phosphoribosyl)-5-amino-4-(N-succinocarboxamide)-imidazole <=> Fumarate + 1-(5'-Phosphoribosyl)-5-amino-4-imidazolecarboxamide (R04559, EC 4.3.2.2). Catalysed by adenylosuccinate lyase: purB (QL128_07760).
Step 10: 1-(5'-Phosphoribosyl)-5-amino-4-imidazolecarboxamide => 1-(5'-Phosphoribosyl)-5-formamido-4-imidazolecarboxamide. 10-Formyltetrahydrofolate + 1-(5'-Phosphoribosyl)-5-amino-4-imidazolecarboxamide <=> Tetrahydrofolate + 1-(5'-Phosphoribosyl)-5-formamido-4-imidazolecarboxamide (R04560, EC 2.1.2.3). Catalysed by phosphoribosylaminoimidazolecarboxamide formyltransferase / IMP cyclohydrolase: purH (QL128_01850).
Step 11: 1-(5'-Phosphoribosyl)-5-formamido-4-imidazolecarboxamide <=> IMP. IMP + H2O <=> 1-(5'-Phosphoribosyl)-5-formamido-4-imidazolecarboxamide (R01127, EC 3.5.4.10). Catalysed by phosphoribosylaminoimidazolecarboxamide formyltransferase / IMP cyclohydrolase: purH.

[Reaction sequence 2]
Step 1: IMP => Xanthosine 5'-phosphate. IMP + NAD+ + H2O <=> Xanthosine 5'-phosphate + NADH + H+ (R01130, EC 1.1.1.205). Catalysed by IMP dehydrogenase: guaB (QL128_08105).
Step 2: Xanthosine 5'-phosphate => GMP. ATP + Xanthosine 5'-phosphate + Ammonia <=> AMP + Diphosphate + GMP (R01230, EC 6.3.5.2). Catalysed by GMP synthase (glutamine-hydrolysing): guaA (QL128_08110). Alternatively: ATP + Xanthosine 5'-phosphate + L-Glutamine + H2O <=> AMP + Diphosphate + GMP + L-Glutamate (R01231, EC 6.3.5.2). Catalysed by GMP synthase (glutamine-hydrolysing): guaA.
Step 3: GMP <=> GDP. ATP + GMP <=> ADP + GDP (R00332, EC 2.7.4.8). Catalysed by guanylate kinase: gmk (QL128_00980).
Step 4: GDP <=> GTP. ATP + GDP <=> ADP + GTP (R00330, EC 2.7.4.6). Catalysed by nucleoside-diphosphate kinase: ndk (QL128_06485).

[Reaction sequence 3]
Step 1: IMP => N6-(1,2-Dicarboxyethyl)-AMP. GTP + IMP + L-Aspartate <=> GDP + Orthophosphate + N6-(1,2-Dicarboxyethyl)-AMP (R01135, EC 6.3.4.4). Catalysed by adenylosuccinate synthase: QL128_19330.
Step 2: N6-(1,2-Dicarboxyethyl)-AMP => AMP. N6-(1,2-Dicarboxyethyl)-AMP <=> Fumarate + AMP (R01083, EC 4.3.2.2). Catalysed by adenylosuccinate lyase: purB.
Step 3: AMP <=> ADP. ATP + AMP <=> 2 ADP (R00127, EC 2.7.4.3). Catalysed by adenylate kinase: adk (QL128_16560).
Step 4: ADP <=> ATP. ATP + NDP <=> ADP + Nucleoside triphosphate (R00331, EC 2.7.4.6). Catalysed by nucleoside-diphosphate kinase: ndk.

[Reaction sequence 4]
Step 1: ADP => dADP. dADP + Thioredoxin disulfide + H2O <=> Thioredoxin + ADP (R02017, EC 1.17.4.1). Catalysed by ribonucleoside-diphosphate reductase alpha chain: nrdA (QL128_07405); ribonucleoside-diphosphate reductase beta chain: nrdB (QL128_07410).
Step 2: dADP <=> dATP. ATP + dADP <=> ADP + dATP (R01137, EC 2.7.4.6). Catalysed by nucleoside-diphosphate kinase: ndk.
Step 3: New starting compound: GDP => dGDP. dGDP + Thioredoxin disulfide + H2O <=> GDP + Thioredoxin (R02019, EC 1.17.4.1). Catalysed by ribonucleoside-diphosphate reductase alpha chain: nrdA; ribonucleoside-diphosphate reductase beta chain: nrdB.
Step 4: dGDP <=> dGTP. ATP + dGDP <=> ADP + dGTP (R01857, EC 2.7.4.6). Catalysed by nucleoside-diphosphate kinase: ndk.
Step 5: New starting compound: CDP => dCDP. dCDP + Thioredoxin disulfide + H2O <=> Thioredoxin + CDP (R02024, EC 1.17.4.1). Catalysed by ribonucleoside-diphosphate reductase alpha chain: nrdA; ribonucleoside-diphosphate reductase beta chain: nrdB.
Step 6: dCDP => dCTP. ATP + dCDP <=> ADP + dCTP (R02326, EC 2.7.4.6). Catalysed by nucleoside-diphosphate kinase: ndk.
Step 7: New starting compound: UDP => dUDP. dUDP + Thioredoxin disulfide + H2O <=> Thioredoxin + UDP (R02018, EC 1.17.4.1). Catalysed by ribonucleoside-diphosphate reductase alpha chain: nrdA; ribonucleoside-diphosphate reductase beta chain: nrdB.
Step 8: dUDP => dUTP. ATP + dUDP <=> ADP + dUTP (R02331, EC 2.7.4.6). Catalysed by nucleoside-diphosphate kinase: ndk.

[Reaction sequence 5 (genes listed for only part of it)]
Step 1: AMP => IMP. Reaction R00181.
Step 2: IMP => Inosine. IMP + H2O <=> Inosine + Orthophosphate (R01126, EC 3.1.3.5). Catalysed by 5'/3'-nucleotidase: surE (QL128_03770); 5'-nucleotidase / UDP-sugar diphosphatase: ushA (QL128_16530).
Step 3: From the substrate of step 1: AMP => Adenosine. AMP + H2O <=> Adenosine + Orthophosphate (R00183, EC 3.1.3.5). Catalysed by 5'/3'-nucleotidase: surE; 5'-nucleotidase / UDP-sugar diphosphatase: ushA.
Step 4: Adenosine => Inosine. Adenosine + H2O <=> Inosine + Ammonia (R01560, EC 3.5.4.4). Catalysed by adenosine deaminase: QL128_00675, add (QL128_10080); purine-nucleoside/S-methyl-5'-thioadenosine phosphorylase / adenosine deaminase: yfiH (QL128_14200).
Step 5: Inosine <=> Hypoxanthine. Inosine + Orthophosphate <=> Hypoxanthine + alpha-D-Ribose 1-phosphate (R01863, EC 2.4.2.1). Catalysed by purine-nucleoside phosphorylase: deoD (QL128_17585); purine-nucleoside/S-methyl-5'-thioadenosine phosphorylase / adenosine deaminase: yfiH.
Step 6: Hypoxanthine => Xanthine. Reaction R01768 or R01769.
Step 7: Xanthine => Urate. Reaction R02103 or R02107.

[Reaction sequence 6 (genes listed for only part of it)]
Step 1: GMP => Guanosine. GMP + H2O <=> Guanosine + Orthophosphate (R01227, EC 3.1.3.5). Catalysed by 5'/3'-nucleotidase: surE; 5'-nucleotidase / UDP-sugar diphosphatase: ushA.
Step 2: Guanosine <=> Guanine. Guanosine + Orthophosphate <=> Guanine + alpha-D-Ribose 1-phosphate (R02147, EC 2.4.2.1). Catalysed by purine-nucleoside phosphorylase: deoD; purine-nucleoside/S-methyl-5'-thioadenosine phosphorylase / adenosine deaminase: yfiH.
Step 3: Guanine => Xanthine. Reaction R01676.
Step 4: Xanthine => Urate. Reaction R02103 or R02107.

[Further reactions]
* D-Ribose 5-phosphate => 5-Phospho-alpha-D-ribose 1-diphosphate. ATP + D-Ribose 5-phosphate <=> AMP + 5-Phospho-alpha-D-ribose 1-diphosphate (R01049, EC 2.7.6.1). Catalysed by ribose-phosphate pyrophosphokinase: prs (QL128_11160).
* 1-(5'-Phosphoribosyl)-5-amino-4-imidazolecarboxamide <=> 5-Amino-4-imidazolecarboxyamide. 1-(5'-Phosphoribosyl)-5-amino-4-imidazolecarboxamide + Diphosphate <=> 5-Amino-4-imidazolecarboxyamide + 5-Phospho-alpha-D-ribose 1-diphosphate (R04378, EC 2.4.2.7). Catalysed by adenine phosphoribosyltransferase: apt (QL128_16585).
* AMP => Adenine. AMP + H2O <=> Adenine + D-Ribose 5-phosphate (R00182, EC 3.2.2.4). Catalysed by pyrimidine/purine-5'-nucleotide nucleosidase: ppnN (QL128_17910).
* Hypoxanthine => IMP. IMP + Diphosphate <=> Hypoxanthine + 5-Phospho-alpha-D-ribose 1-diphosphate (R01132, EC 2.4.2.8). Catalysed by hypoxanthine phosphoribosyltransferase: hpt (QL128_03910).
* Adenine <=> Deoxyadenosine. Deoxyadenosine + Orthophosphate <=> Adenine + 2-Deoxy-D-ribose 1-phosphate (R02557, EC 2.4.2.1). Catalysed by purine-nucleoside phosphorylase: deoD.
* dAMP <=> dADP. ATP + dAMP <=> ADP + dADP (R01547, EC 2.7.4.3). Catalysed by adenylate kinase: adk.
* dAMP <=> Deoxyadenosine. dAMP + H2O <=> Deoxyadenosine + Orthophosphate (R02088, EC 3.1.3.5, 3.1.3.89). Catalysed by 5'/3'-nucleotidase: surE; 5'-deoxynucleotidase: yfbR (QL128_07105); 5'-nucleotidase / UDP-sugar diphosphatase: ushA.
* Deoxyadenosine => Deoxyinosine. Deoxyadenosine + H2O <=> Deoxyinosine + Ammonia (R02556, EC 3.5.4.4). Catalysed by adenosine deaminase: QL128_00675, add.
* Deoxyinosine <=> Hypoxanthine. Deoxyinosine + Orthophosphate <=> Hypoxanthine + 2-Deoxy-D-ribose 1-phosphate (R02748, EC 2.4.2.1). Catalysed by purine-nucleoside phosphorylase: deoD.
* AMP <=> Adenine. AMP + Diphosphate <=> Adenine + 5-Phospho-alpha-D-ribose 1-diphosphate (R00190, EC 2.4.2.7). Catalysed by adenine phosphoribosyltransferase: apt.
* Inosine <=> IMP. ATP + Inosine <=> ADP + IMP (R01131, EC 2.7.1.73). Catalysed by inosine kinase: QL128_16545.
* Inosine => Hypoxanthine. Inosine + H2O <=> Hypoxanthine + D-Ribose (R01770, EC 3.2.2.2). Catalysed by inosine/uridine nucleosidase: QL128_17690.
* Adenosine <=> Adenine. Adenosine + Orthophosphate <=> Adenine + alpha-D-Ribose 1-phosphate (R01561, EC 2.4.2.1). Catalysed by purine-nucleoside phosphorylase: deoD; purine-nucleoside/S-methyl-5'-thioadenosine phosphorylase / adenosine deaminase: yfiH.
* Xanthine => Xanthosine 5'-phosphate. Xanthosine 5'-phosphate + Diphosphate <=> Xanthine + 5-Phospho-alpha-D-ribose 1-diphosphate (R02142, EC 2.4.2.22, 2.4.2.8). Catalysed by hypoxanthine phosphoribosyltransferase: hpt; xanthine phosphoribosyltransferase: gpt (QL128_14365).
* Xanthosine 5'-phosphate => Xanthosine. Xanthosine 5'-phosphate + H2O <=> Xanthosine + Orthophosphate (R02719, EC 3.1.3.5). Catalysed by 5'/3'-nucleotidase: surE; 5'-nucleotidase / UDP-sugar diphosphatase: ushA.
* Xanthosine <=> Xanthine. Xanthosine + Orthophosphate <=> Xanthine + alpha-D-Ribose 1-phosphate (R02297, EC 2.4.2.1). Catalysed by purine-nucleoside phosphorylase: deoD.
* P1,P4-Bis(5'-adenosyl)tetraphosphate => ADP. P1,P4-Bis(5'-adenosyl)tetraphosphate + H2O <=> 2 ADP (R00125, EC 3.6.1.41). Catalysed by bis(5'-nucleosyl)-tetraphosphatase (symmetrical): apaH (QL128_18610).
* ATP => AMP. ATP + H2O <=> AMP + Diphosphate (R00087, EC 3.6.1.9). Catalysed by nucleoside triphosphate diphosphatase: mazG (QL128_04255).
* ATP => 3',5'-Cyclic AMP. ATP <=> 3',5'-Cyclic AMP + Diphosphate (R00089, EC 4.6.1.1). Catalysed by adenylate cyclase, class 1: QL128_19605.
* 3',5'-Cyclic AMP => AMP. 3',5'-Cyclic AMP + H2O <=> AMP (R00191, EC 3.1.4.53). Catalysed by 3',5'-cyclic-AMP phosphodiesterase: cpdA (QL128_18570), QL128_18975.
* ATP => dATP. ATP + Formate <=> dATP + CO2 + H2O (R11634, EC 1.1.98.6). Catalysed by ribonucleoside-triphosphate reductase (formate): nrdD (QL128_19000).
* GMP <=> Guanosine. ATP + Guanosine <=> ADP + GMP (R01228, EC 2.7.1.73). Catalysed by inosine kinase: QL128_16545.
* Guanine => GMP. GMP + Diphosphate <=> Guanine + 5-Phospho-alpha-D-ribose 1-diphosphate (R01229, EC 2.4.2.22, 2.4.2.8). Catalysed by hypoxanthine phosphoribosyltransferase: hpt; xanthine phosphoribosyltransferase: gpt.
* dGTP => dGMP. dGTP + H2O <=> dGMP + Diphosphate (R01855, EC 3.6.1.-). Catalysed by XTP/dITP diphosphohydrolase: rdgB (QL128_14545).
* dGMP <=> Deoxyguanosine. dGMP + H2O <=> Deoxyguanosine + Orthophosphate (R01968, EC 3.1.3.5, 3.1.3.89). Catalysed by 5'/3'-nucleotidase: surE; 5'-deoxynucleotidase: yfbR; 5'-nucleotidase / UDP-sugar diphosphatase: ushA.
* dGMP <=> dGDP. ATP + dGMP <=> ADP + dGDP (R02090, EC 2.7.4.8). Catalysed by guanylate kinase: gmk.
* N6-Succino-2-amino-2'-deoxyadenylate => dZMP. N6-Succino-2-amino-2'-deoxyadenylate <=> dZMP + Fumarate (R12851, EC 4.3.2.2). Catalysed by adenylosuccinate lyase: purB.
* dZMP => dZDP. dZMP + ATP <=> dZDP + ADP (R12852, EC 2.7.4.8). Catalysed by guanylate kinase: gmk.
* dZDP => dZTP. dZDP + ATP <=> dZTP + ADP (R12853, EC 2.7.4.6). Catalysed by nucleoside-diphosphate kinase: ndk.
* Deoxyguanosine <=> Guanine. Deoxyguanosine + Orthophosphate <=> Guanine + 2-Deoxy-D-ribose 1-phosphate (R01969, EC 2.4.2.1). Catalysed by purine-nucleoside phosphorylase: deoD.
* dGTP => Deoxyguanosine. dGTP + H2O <=> Deoxyguanosine + Triphosphate (R01856, EC 3.1.5.1). Catalysed by dGTPase: dgt (QL128_04275).
* GTP => GMP. GTP + H2O <=> GMP + Diphosphate (R00426, EC 3.6.1.9). Catalysed by nucleoside triphosphate diphosphatase: mazG.
* GTP => Guanosine 3'-diphosphate 5'-triphosphate. ATP + GTP <=> AMP + Guanosine 3'-diphosphate 5'-triphosphate (R00429, EC 2.7.6.5). Catalysed by GTP pyrophosphokinase: relA (QL128_04260); GTP diphosphokinase / guanosine-3',5'-bis(diphosphate) 3'-diphosphatase: spoT (QL128_00970).
* Guanosine 3'-diphosphate 5'-triphosphate <=> Guanosine 3',5'-bis(diphosphate). Guanosine 3'-diphosphate 5'-triphosphate + H2O <=> Guanosine 3',5'-bis(diphosphate) + Orthophosphate (R03409, EC 3.6.1.11, 3.6.1.40). Catalysed by exopolyphosphatase / guanosine-5'-triphosphate,3'-diphosphate pyrophosphatase: ppx (QL128_07955), gppA (QL128_19735).
* Guanosine 3',5'-bis(diphosphate) <=> GDP. Guanosine 3',5'-bis(diphosphate) + H2O <=> GDP + Diphosphate (R00336, EC 3.1.7.2). Catalysed by GTP diphosphokinase / guanosine-3',5'-bis(diphosphate) 3'-diphosphatase: spoT.
* GTP => 3',5'-Cyclic GMP. GTP <=> 3',5'-Cyclic GMP + Diphosphate (R00434, EC 4.6.1.1). Catalysed by adenylate cyclase, class 1: QL128_19605.
* GTP => dGTP. GTP + Formate <=> dGTP + CO2 + H2O (R11633, EC 1.1.98.6). Catalysed by ribonucleoside-triphosphate reductase (formate): nrdD.
* ITP => IDP. ITP + H2O <=> IDP + Orthophosphate (R00719, EC 3.6.1.73). Catalysed by inosine/xanthosine triphosphatase: yjjX (QL128_17400).
* IDP <=> ITP. ATP + IDP <=> ADP + ITP (R00722, EC 2.7.4.6). Catalysed by nucleoside-diphosphate kinase: ndk.
* ITP => IMP. ITP + H2O <=> IMP + Diphosphate (R00720, EC 3.6.1.66). Catalysed by XTP/dITP diphosphohydrolase: rdgB; nucleoside triphosphate diphosphatase: mazG.
* ADP-ribose => D-Ribose 5-phosphate. ADP-ribose + H2O <=> AMP + D-Ribose 5-phosphate (R01054, EC 3.6.1.13, 3.6.1.-). Catalysed by ADP-ribose diphosphatase: nudF (QL128_18565); ADP compounds hydrolase: nudE (QL128_00300).
* alpha-D-Ribose 1-phosphate <=> D-Ribose 5-phosphate (R01057, EC 5.4.2.2, 5.4.2.7). Catalysed by phosphoglucomutase: pgm (QL128_13455); phosphopentomutase: deoB (QL128_17590).
* XTP => Xanthosine 5'-phosphate. XTP + H2O <=> Xanthosine 5'-phosphate + Diphosphate (R02720, EC 3.6.1.66). Catalysed by XTP/dITP diphosphohydrolase: rdgB.
* dIDP <=> dITP. ATP + dIDP <=> ADP + dITP (R03530, EC 2.7.4.6). Catalysed by nucleoside-diphosphate kinase: ndk.
* dITP => 2'-Deoxyinosine 5'-phosphate. dITP + H2O <=> 2'-Deoxyinosine 5'-phosphate + Diphosphate (R03531, EC 3.6.1.66). Catalysed by XTP/dITP diphosphohydrolase: rdgB.
* 2',3'-Cyclic AMP => 3'-AMP. 2',3'-Cyclic AMP + H2O <=> 3'-AMP (R03537, EC 3.1.4.16). Catalysed by 2',3'-cyclic-nucleotide 2'-phosphodiesterase / 3'-nucleotidase: QL128_17165.
* 3'-AMP => Adenosine. 3'-AMP + H2O <=> Adenosine + Orthophosphate (R01562, EC 3.1.3.6). Catalysed by 2',3'-cyclic-nucleotide 2'-phosphodiesterase / 3'-nucleotidase: QL128_17165; 5'/3'-nucleotidase: surE.
* 2',3'-Cyclic GMP => Guanosine 3'-phosphate. 2',3'-Cyclic GMP + H2O <=> Guanosine 3'-phosphate (R05135, EC 3.1.4.16). Catalysed by 2',3'-cyclic-nucleotide 2'-phosphodiesterase / 3'-nucleotidase: QL128_17165.
* Guanosine 3'-phosphate => Guanosine. Guanosine 3'-phosphate + H2O <=> Guanosine + Orthophosphate (R02148, EC 3.1.3.6). Catalysed by 2',3'-cyclic-nucleotide 2'-phosphodiesterase / 3'-nucleotidase: QL128_17165; 5'/3'-nucleotidase: surE.
* Sulfate => Adenylyl sulfate. ATP + Sulfate <=> Diphosphate + Adenylyl sulfate (R00529, EC 2.7.7.4). Catalysed by sulfate adenylyltransferase subunit 1: cysN (QL128_03740); sulfate adenylyltransferase subunit 2: cysD (QL128_03735).
* Adenylyl sulfate => 3'-Phosphoadenylyl sulfate. ATP + Adenylyl sulfate <=> ADP + 3'-Phosphoadenylyl sulfate (R00509, EC 2.7.1.25). Catalysed by adenylylsulfate kinase: cysC (QL128_03745).

This pathway is Purine metabolism - Xenorhabdus griffiniae.
KEGG pathway xgr00230
Class: Metabolism > Nucleotide metabolism

[Modules complete in this genome]
* De novo purine biosynthesis, PRPP + glutamine => IMP (M00048)
* Adenine ribonucleotide biosynthesis, IMP => ADP,ATP (M00049)
* Guanine ribonucleotide biosynthesis, IMP => GDP,GTP (M00050)
* Deoxyribonucleotide biosynthesis, ADP/GDP/CDP/UDP => dATP/dGTP/dCTP/dUTP (M00053)
* PRPP biosynthesis, ribose-5P => PRPP (M00005)
